Organism: Chitinophaga flava. Proteins placed by automatic annotation (unreviewed entries).

Sub-pathway: 2-dehydro-3-deoxy-D-gluconate from pectin
Step 4 of 5: 5-dehydro-4-deoxy-D-glucuronate isomerase (EC 5.3.1.17). Genes: kduI (DF182_08075, A0A365Y856)
  5-dehydro-4-deoxy-D-glucuronate = 3-deoxy-D-glycero-2,5-hexodiulosonate [RHEA:23896]

Pathway: pectin degradation (glycan metabolism) in Chitinophaga flava.
